EMBL GEMs Apibacter mensalis R 53146: Murein Recycling
Organism: Apibacter mensalis R 53146
10 reactions and 9 genes.
The model file names no subsystems; reactions are grouped by the subsystem or pathway that their identifiers have in BiGG, VMH, KEGG or MetaCyc, so a group may be only a fragment of its pathway.

1. L-alanyl-gamma-L-glutamate peptidase (LALGP), EC 3.4.13.18
   L-alanine-L-glutamate + H2O -> L-Alanine + L-Glutamate  (cytosol)
   Genes: WP_055425882.1

2. Murein L,D-endopeptidase (murein5px3p) (periplasm) (MLDEP2pp)
   H2O + Two disacharide linked murein units, pentapeptide corsslinked tripeptide (A2pm->A2pm) (middle of chain) -> Two linked disacharide pentapeptide and tripeptide murein units (uncrosslinked, middle of chain)  (periplasm)
   Genes: WP_055424648.1 or WP_055424811.1 or WP_055425251.1 or WP_055425344.1 or WP_055426018.1

3. Murein lytic transglycosylase (murein4p3p) (periplasm) (MLTGY2pp)
   Two linked disacharide tetrapeptide and tripeptide murein units (uncrosslinked, middle of chain) -> N-Acetyl-D-glucosamine(anhydrous)N-Acetylmuramyl-tripeptide + N-Acetyl-D-glucosamine(anhydrous)N-Acetylmuramyl-tetrapeptide  (periplasm)

4. N-Acetyl-D-glucosamine(anhydrous)N-Acetylmuramyl-tripeptide amidase (periplasm) (AGM3PApp)
   N-Acetyl-D-glucosamine(anhydrous)N-Acetylmuramyl-tripeptide + H2O -> L-alanine-D-glutamate-meso-2,6-diaminoheptanedioate + N-Acetyl-D-glucosamine(anhydrous)N-Acetylmuramic acid  (periplasm)
   Genes: WP_055425658.1

5. Tripeptide (LalaDgluMdap) transport via ABC system (periplasm) (3PEPTabcpp)
   ATP [cytosol] + H2O [cytosol] + L-alanine-D-glutamate-meso-2,6-diaminoheptanedioate [periplasm] -> L-alanine-D-glutamate-meso-2,6-diaminoheptanedioate [cytosol] + ADP [cytosol] + H+ [cytosol] + Phosphate [cytosol]

6. UDP-N-acetylmuramate:L-alanyl-gamma-D-glutamyl-meso-diaminopimelate ligase (UM3PL)
   L-alanine-D-glutamate-meso-2,6-diaminoheptanedioate + ATP + UDP-N-acetylmuramate -> ADP + H+ + Phosphate + UDP-N-acetylmuramoyl-L-alanyl-D-gamma-glutamyl-meso-2,6-diaminopimelate  (cytosol)
   Genes: WP_055424717.1

7. N-Acetyl-D-glucosamine(anhydrous)N-Acetylmuramyl-tetrapeptide amidase (periplasm) (AGM4PApp)
   N-Acetyl-D-glucosamine(anhydrous)N-Acetylmuramyl-tetrapeptide + H2O -> L-alanine-D-glutamate-meso-2,6-diaminoheptanedioate-D-alanine + N-Acetyl-D-glucosamine(anhydrous)N-Acetylmuramic acid  (periplasm)
   Genes: WP_055425658.1

8. Tetrapeptide (LalaDgluMdapDala) transport via ABC system (periplasm) (4PEPTabcpp)
   ATP [cytosol] + H2O [cytosol] + L-alanine-D-glutamate-meso-2,6-diaminoheptanedioate-D-alanine [periplasm] -> L-alanine-D-glutamate-meso-2,6-diaminoheptanedioate-D-alanine [cytosol] + ADP [cytosol] + H+ [cytosol] + Phosphate [cytosol]

9. UDP-N-acetylmuramate:L-alanyl-gamma-D-glutamyl-meso-diaminopimelate-D-alanine ligase (UM4PL)
   L-alanine-D-glutamate-meso-2,6-diaminoheptanedioate-D-alanine + ATP + UDP-N-acetylmuramate -> ADP + H+ + Phosphate + UDP-N-acetylmuramoyl-L-alanyl-D-gamma-glutamyl-meso-2,6-diaminopimelate-D-alanine  (cytosol)
   Genes: WP_055424717.1

10. UDP-N-acetylmuramoyl-L-alanyl-D-gamma-glutamyl-meso-2,6-diaminopimelate-D-alanine L,D-carboxypeptidase (UM4PCP)
   H2O + UDP-N-acetylmuramoyl-L-alanyl-D-gamma-glutamyl-meso-2,6-diaminopimelate-D-alanine -> D-Alanine + UDP-N-acetylmuramoyl-L-alanyl-D-gamma-glutamyl-meso-2,6-diaminopimelate  (cytosol)
   Genes: WP_055424850.1